One subsystem of KBase model GCF_000470655.1, a genome-scale metabolic model of Halorhabdus tiamatea SARL4B: 46 reactions and 34 genes.
The model file names no subsystems; reactions are grouped by the subsystem or pathway that their identifiers have in BiGG, VMH, KEGG or MetaCyc, so a group may be only a fragment of its pathway.

reaction | equation | compartment | EC | gene rule | PMID
ATP:AMP phosphotransferase | ATP + AMP + H+ ⇌ 2 ADP | cytosol | 2.7.4.3 | HTIA_RS09555 | -
1-(5-Phospho-D-ribosyl)-5-amino-4-imidazolecarboxylate carboxy-lyase | H+ + 5'-Phosphoribosyl-4-carboxy-5-aminoimidazole → CO2 + AIR | cytosol | 4.1.1.21 | (HTIA_RS03060 and purE [HTIA_RS03055]) or HTIA_RS03060 or purE [HTIA_RS03055] | -
2-(Formamido)-N1-(5-phosphoribosyl)acetamidine cyclo-ligase (ADP-forming) | ATP + 5'-Phosphoribosylformylglycinamidine ⇌ ADP + Phosphate + H+ + AIR | cytosol | 6.3.3.1 | purM [HTIA_RS01575] | -
2'-Deoxyguanosine 5'-monophosphate phosphohydrolase | H2O + dGMP → Phosphate + Deoxyguanosine | cytosol | 3.1.3.5 | HTIA_RS08530 | -
dGTP triphosphohydrolase | H2O + dGTP ⇌ Deoxyguanosine + Triphosphate | cytosol | 3.1.5.1 | HTIA_RS03235 | -
Deoxyguanosine:orthophosphate ribosyltransferase | Phosphate + Deoxyguanosine ⇌ Guanine + deoxyribose-1-phosphate | cytosol | 2.4.2.1, 2.4.2.4 | HTIA_RS04355 | -
guanosine:phosphate alpha-D-ribosyltransferase | Phosphate + Guanosine ⇌ Guanine + Ribose 1-phosphate | cytosol | 2.4.2.1, 2.4.2.15 | HTIA_RS04355 | -
GMP:diphosphate 5-phospho-alpha-D-ribosyltransferase | PRPP + Guanine → PPi + H+ + GMP | cytosol | 2.4.2.22, 2.4.2.7, 2.4.2.8 | HTIA_RS12295 | -
Guanosine 5'-monophosphate phosphohydrolase | H2O + GMP → Phosphate + Guanosine | cytosol | 3.1.3.5 | HTIA_RS08530 | -
Guanosine ribohydrolase | H2O + Guanosine ⇌ D-Ribose + Guanine | cytosol | 3.2.2.1, 3.2.2.8 | HTIA_RS02200 | -
Adenosine ribohydrolase | H2O + Adenosine ⇌ D-Ribose + Adenine | cytosol | 3.2.2.1, 3.2.2.7, 3.2.2.8 | HTIA_RS02200 | -
Xanthosine ribohydrolase | H2O + Xanthosine ⇌ D-Ribose + XAN | cytosol | 3.2.2.1, 3.2.2.8 | HTIA_RS02200 | -
Inosine ribohydrolase | H2O + Inosine ⇌ D-Ribose + HYXN | cytosol | 3.2.2.1, 3.2.2.2, 3.2.2.8 | HTIA_RS02200 | -
inosine:phosphate alpha-D-ribosyltransferase | Phosphate + Inosine ⇌ HYXN + Ribose 1-phosphate | cytosol | 2.4.2.1, 2.4.2.15 | HTIA_RS04355 | -
Deoxyinosine:orthophosphate ribosyltransferase | Phosphate + Deoxyinosine ⇌ HYXN + deoxyribose-1-phosphate | cytosol | 2.4.2.1, 2.4.2.4 | HTIA_RS04355 | -
Deoxyadenosine:orthophosphate ribosyltransferase | Phosphate + Deoxyadenosine ⇌ Adenine + deoxyribose-1-phosphate | cytosol | 2.4.2.1 | HTIA_RS04355 | -
AMP:diphosphate phospho-D-ribosyltransferase | PRPP + Adenine → PPi + AMP + H+ | cytosol | 2.4.2.7, 2.4.2.8 | hpt [HTIA_RS13045] | -
Adenosine:phosphate alpha-D-ribosyltransferase | Phosphate + Adenosine ⇌ Adenine + Ribose 1-phosphate | cytosol | 2.4.2.1 | HTIA_RS04355 | -
Xanthosine:orthophosphate ribosyltransferase | Phosphate + Xanthosine ⇌ XAN + Ribose 1-phosphate | cytosol | 2.4.2.-, 2.4.2.1 | HTIA_RS04355 | -
XMP:pyrophosphate phosphoribosyltransferase | PRPP + XAN → PPi + H+ + XMP | cytosol | 2.4.2.22, 2.4.2.8 | HTIA_RS12295 | -
Xanthosine-5'-phosphate:L-glutamine amido-ligase (AMP-forming) | H2O + ATP + L-Glutamine + XMP → PPi + AMP + L-Glutamate + 3 H+ + GMP | cytosol | 6.3.5.2 | guaA [HTIA_RS01610] and HTIA_RS10680 | -
Xanthosine 5'-phosphate phosphohydrolase | H2O + XMP → Phosphate + Xanthosine | cytosol | 3.1.3.5 | HTIA_RS08530 | -
IMP:NAD+ oxidoreductase | H2O + NAD + IMP ⇌ NADH + H+ + XMP | cytosol | 1.1.1.205 | HTIA_RS13620 and HTIA_RS12030 and HTIA_RS09350 and guaB [HTIA_RS13325] and HTIA_RS12445 | -
2'-Deoxyguanosine 5'-triphosphate:oxydized-thioredoxin 2'-oxidoreductase | GTP + trdrd ⇌ H2O + dGTP + trdox | cytosol | 1.17.4.2 | HTIA_RS07120 | -
ATP:dGDP phosphotransferase | ATP + dGDP ⇌ ADP + dGTP | cytosol | 2.7.4.6 | ndk [HTIA_RS03220] | -
rxn04457 | 5-Hydroxy-2-oxo-4-ureido-2,5-dihydro-1H-imidazole-5-carboxylate → CO2 + (R)-Allantoin | cytosol | - | - | -
5-phosphoribosylamine:diphosphate phospho-alpha-D-ribosyltransferase (glutamate-amidating) | H2O + L-Glutamine + PRPP → PPi + L-Glutamate + H+ + 5-Phosphoribosylamine | cytosol | 2.4.2.14 | purF [HTIA_RS02910] | -
5-Phospho-D-ribosylamine:glycine ligase (ADP-forming) | ATP + Glycine + 5-Phosphoribosylamine → ADP + Phosphate + H+ + GAR | cytosol | 6.3.4.13 | purD [HTIA_RS13275] | -
ATP:GDP phosphotransferase | ATP + GDP ⇌ ADP + GTP | cytosol | 2.7.4.6 | ndk [HTIA_RS03220] | -
Adenosine 5'-monophosphate phosphohydrolase | H2O + AMP → Phosphate + Adenosine | cytosol | 3.1.3.5 | HTIA_RS08530 | -
IMP:L-aspartate ligase (GDP-forming) | GTP + L-Aspartate + IMP → Phosphate + GDP + 2 H+ + Adenylosuccinate | cytosol | 6.3.4.4 | HTIA_RS00045 and HTIA_RS00035 | -
N6-(1,2-dicarboxyethyl)AMP AMP-lyase (fumarate-forming) | Adenylosuccinate ⇌ AMP + Fumarate | cytosol | 4.3.2.2 | purB [HTIA_RS02010] | -
1-(5'-Phosphoribosyl)-5-amino-4-(N-succinocarboxamide)-imidazole AMP-lyase | SAICAR ⇌ H+ + Fumarate + AICAR | cytosol | 4.3.2.2 | purB [HTIA_RS02010] | -
10-Formyltetrahydrofolate:5'-phosphoribosyl-5-amino-4-imidazolecarboxamide formyltransferase | 10-Formyltetrahydrofolate + AICAR ⇌ Tetrahydrofolate + FAICAR | cytosol | 2.1.2.3 | purH [HTIA_RS01755] | -
IMP 1,2-hydrolase (decyclizing) | H2O + IMP ⇌ FAICAR | cytosol | 2.1.2.3, 3.5.4.10 | purH [HTIA_RS01755] or HTIA_RS04435 | -
Inosine 5'-monophosphate phosphohydrolase | H2O + IMP → Phosphate + Inosine | cytosol | 3.1.3.5, 3.1.3.99 | HTIA_RS08530 | -
1-(5-Phosphoribosyl)-5-amino-4-carboxyimidazole:L-aspartate ligase (ADP-forming) | ATP + L-Aspartate + 5'-Phosphoribosyl-4-carboxy-5-aminoimidazole → ADP + Phosphate + H+ + SAICAR | cytosol | 6.3.2.6 | HTIA_RS10070 | -
ATP:IDP phosphotransferase | ATP + IDP ⇌ ADP + ITP | cytosol | 2.7.4.6 | ndk [HTIA_RS03220] | -
ADPribose ribophosphohydrolase | H2O + ADPribose → AMP + 2 H+ + ribose-5-phosphate | cytosol | 3.6.1.-, 3.6.1.13, 3.6.1.21 | HTIA_RS05670 and HTIA_RS06425 | -
ATP:sulfate adenylyltransferase | ATP + Sulfate ⇌ PPi + APS | cytosol | 2.7.7.4 | HTIA_RS03715 | -
ATP diphosphate-lyase (cyclizing; 3',5'-cyclic-AMP-forming) | ATP → PPi + H+ + cAMP | cytosol | 4.6.1.1 | cyaB [HTIA_RS13230] or cyaB [HTIA_RS13230] | -
ATP:dAMP phosphotransferase | ATP + H+ + dAMP ⇌ ADP + dADP | cytosol | 2.7.4.11, 2.7.4.3 | HTIA_RS09555 | -
ATP:dADP phosphotransferase | ATP + dADP ⇌ ADP + dATP | cytosol | 2.7.4.6 | ndk [HTIA_RS03220] | -
5'-Phosphoribosylformylglycinamide:L-glutamine amido-ligase (ADP-forming) | H2O + ATP + L-Glutamine + N-Formyl-GAR → ADP + Phosphate + L-Glutamate + H+ + 5'-Phosphoribosylformylglycinamidine | cytosol | 6.3.5.3 | purS [HTIA_RS09995] and purL [HTIA_RS01925] and purQ [HTIA_RS09990] | -
2'-Deoxyadenosine 5'-monophosphate phosphohydrolase | H2O + dAMP → Phosphate + Deoxyadenosine | cytosol | 3.1.3.5 | HTIA_RS08530 | -
2'-Deoxyadenosine 5'-triphosphate:oxydized-thioredoxin 2'-oxidoreductase | ATP + trdrd → H2O + dATP + trdox | cytosol | 1.17.4.2 | HTIA_RS07120 | -

Genes: HTIA_RS04355, purB, HTIA_RS09555, HTIA_RS08530, HTIA_RS03060, purE, guaA, HTIA_RS10680, HTIA_RS07120, HTIA_RS02200, hpt, purF, ndk, HTIA_RS00045, HTIA_RS00035, HTIA_RS03235, HTIA_RS12295, HTIA_RS10070, purH, HTIA_RS04435, HTIA_RS05670, HTIA_RS06425, purD, HTIA_RS03715, cyaB, purM, HTIA_RS13620, HTIA_RS12030, HTIA_RS09350, guaB, HTIA_RS12445, purS, purL, purQ

Subsystem: Purine metabolism